Pathway: Quorum sensing - Phenylobacterium zucineum
KEGG pathway pzu02024
Organism: Phenylobacterium zucineum (Prokaryotes > Bacteria > Alphaproteobacteria > Phenylobacterium)
Genes are placed on KEGG's reference pathway by orthology. The organism may not use every step.
Class: Cellular Processes > Cellular community - prokaryotes

## Interactions and regulation (reference wiring, genes placed by orthology)
- PHZ_p0006 [bjaI] is linked to PHZ_p0005 [bjaR1] via N-(4-Coumaroyl)-L-homoserine lactone.
- PHZ_p0005 [bjaR1] induces expression of PHZ_p0006 [bjaI].
- PHZ_c0711 [crp]/PHZ_p0312 [crp] induces expression of PHZ_c0822 [zur].

## Genes
- PHZ_c1726: host factor-I protein [K03666]
- trpE (PHZ_c1757): anthranilate synthase component I [K01657; EC 4.1.3.27]
- trpG (PHZ_c1759): anthranilate synthase component II [K01658; EC 4.1.3.27]
- dhs (PHZ_c1986): phospho-2-dehydro-3-deoxyheptonate aldolase, class II [K01626; EC 2.5.1.54]
- PHZ_c2648: response regulator(with CheY-like receiver domain and winged-helix DNA-binding domain) [K07667]
- PHZ_p0006: autoinducer(acylhomoserine lactone) synthesis protein [K18096; EC 2.3.1.228, 2.3.1.229, 2.3.1.-]
- PHZ_p0005: transcriptional regulator, LuxR family [K18098]
- trbB (PHZ_c1512): conjugal transfer protein [K20527; EC 7.4.2.8]
- trbC (PHZ_c1513): conjugal transfer protein [K20528]
- virB2 (PHZ_p0008): VirB2 type IV secretion protein [K20528]
- trbD (PHZ_c1514): conjugal transfer protein [K20529]
- trbE (PHZ_c1515): conjugal transfer protein [K20530; EC 7.4.2.8]
- trbJ (PHZ_c1516): conjugal transfer protein [K20266]
- trbL (PHZ_c1517): conjugal transfer protein [K07344]
- trbF (PHZ_c1518): conjugal transfer protein [K20531]
- trbG (PHZ_c1519): conjugal transfer protein [K20532]
- trbI (PHZ_c1520): conjugal transfer protein [K20533]
- PHZ_c2271: conserved hypothetical protein [K13075; EC 3.1.1.81]
- PHZ_c2786: metallo-beta-lactamase family protein [K13075; EC 3.1.1.81]
- PHZ_c0733: acyl-CoA synthetase (AMP-forming)/AMP-acid ligase I [K01897; EC 6.2.1.3]
- PHZ_c2531: AMP-dependent synthetase and ligase [K01897; EC 6.2.1.3]
- PHZ_c2510: 4-coumarate-CoA ligase [K01897; EC 6.2.1.3]
- PHZ_c3062: acyl-CoA synthetase (AMP-forming)/AMP-acid ligase II [K01897; EC 6.2.1.3]
- PHZ_c0711: transcriptional regulator, Crp/Fnr family [K10914]
- PHZ_p0312: transcriptional regulator(cAMP-binding) [K10914]
- PHZ_c0822: Fe2+/Zn2+ uptake regulation protein [K09823]
- PHZ_c0390: preprotein translocase subunit [K03217]
- PHZ_c1084: hypothetical protein [K14645; EC 3.4.21.-]
- secE (PHZ_c1211): preprotein translocase, SecE subunit [K03073]
- PHZ_c1752: preprotein translocase, SecG subunit [K03075]
- secY (PHZ_c1250): preprotein translocase SecY subunit [K03076]
- PHZ_c1955: preprotein translocase, YajC subunit [K03210]
- secA (PHZ_c0758): preprotein translocase, SecA subunit [K03070; EC 7.4.2.8]
- ftsY (PHZ_c0131): signal recognition particle-docking protein FtsY [K03110]
- secB (PHZ_c0006): protein-export protein SecB [K03071]
- ffh (PHZ_c0117): signal recognition particle protein [K03106; EC 3.6.5.4]
